293424.15 (emmamglass/bacterialvaginosis_interactions): Vitamin B6 metabolism
Organism: uncultured Gardnerella sp.
3 reactions and 2 genes.
The model file names no subsystems; reactions are grouped by the subsystem or pathway that their identifiers have in BiGG, VMH, KEGG or MetaCyc, so a group may be only a fragment of its pathway.
The model names genes by KEGG entries, such as gva:HMPREF0424_1019. These are probably homologs, not this organism's own genes.

reaction | equation | compartment | EC | gene rule | PMID
O-Phospho-4-hydroxy-L-threonine phospho-lyase (adding water) | 4-(Phosphonooxy)-threonine + H2O → 4-Hydroxy-L-threonine + Phosphate | cytosol | 4.2.3.1 | gva:HMPREF0424_1019 | -
PYRIDOXINE-4-DEHYDROGENASE-RXN | Pyridoxol + NADP ⇌ Pyridoxal + NADPH + H+ | cytosol | 1.1.1.65 | gva:HMPREF0424_0214 | -
ATP:pyridoxal 5'-phosphotransferase | ATP + Pyridoxal ⇌ Pyridoxal phosphate + ADP + H+ | cytosol | 2.7.1.35 | - | -